# Peptidoglycan biosynthesis - Pseudomyxococcus flavus
KEGG pathway pfly00550
Organism: Pseudomyxococcus flavus (Prokaryotes > Bacteria > Myxococcota > Pseudomyxococcus)
Genes are placed on KEGG's reference pathway by orthology. The organism may not use every step.
Only part of this genome's gene assignments is listed here.
Class: Metabolism > Glycan biosynthesis and metabolism

Peptidoglycan is a macromolecule made of long aminosugar strands cross-linked by short peptides. It forms the cell wall in bacteria surrounding the cytoplasmic membrane. The glycan strands are typically comprised of repeating N-acetylglucosamine (GlcNAc) and N-acetylmuramic acid (MurNAc) disaccharides. Each MurNAc is linked to a peptide of three to five amino acid residues. Disaccharide subunits are first assembled on the cytoplasmic side of the bacterial membrane on a polyisoprenoid anchor (lipid I and II). Polymerization of disaccharide subunits by transglycosylases and cross-linking of glycan strands by transpeptidases occur on the other side of the membrane. Bacterial cell wall biosynthesis inhibitors form a major class of antibiotics.

Reactions
  UDP-N-acetyl-alpha-D-glucosamine => UDP-N-acetyl-3-(1-carboxyvinyl)-D-glucosamine. Phosphoenolpyruvate + UDP-N-acetyl-alpha-D-glucosamine <=> UDP-N-acetyl-3-(1-carboxyvinyl)-D-glucosamine + Orthophosphate (R00660, EC 2.5.1.7). Catalysed by UDP-N-acetylglucosamine 1-carboxyvinyltransferase: murA (VZL07_01070).
  UDP-N-acetyl-3-(1-carboxyvinyl)-D-glucosamine => UDP-N-acetylmuramate. UDP-N-acetylmuramate + NAD+ <=> UDP-N-acetyl-3-(1-carboxyvinyl)-D-glucosamine + NADH + H+ (R03191, EC 1.3.1.98). Catalysed by UDP-N-acetylmuramate dehydrogenase: murB (VZL07_04405).
  UDP-N-acetylmuramoyl-L-alanine => UDP-N-acetylmuramoyl-L-alanyl-D-glutamate. ATP + UDP-N-acetylmuramoyl-L-alanine + D-Glutamate <=> ADP + Orthophosphate + UDP-N-acetylmuramoyl-L-alanyl-D-glutamate (R02783, EC 6.3.2.9). Catalysed by UDP-N-acetylmuramoylalanine--D-glutamate ligase: murD (VZL07_04425).
  UDP-N-acetylmuramoyl-L-alanyl-gamma-D-glutamyl-L-lysine + D-Alanyl-D-alanine => UDPMurNAc(oyl-L-Ala-D-gamma-Glu-L-Lys-D-Ala-D-Ala). ATP + UDP-N-acetylmuramoyl-L-alanyl-gamma-D-glutamyl-L-lysine + D-Alanyl-D-alanine <=> ADP + Orthophosphate + UDPMurNAc(oyl-L-Ala-D-gamma-Glu-L-Lys-D-Ala-D-Ala) (R04573, EC 6.3.2.10). Catalysed by UDP-N-acetylmuramoyl-tripeptide--D-alanyl-D-alanine ligase: murF (VZL07_04435).
  UDPMurNAc(oyl-L-Ala-D-gamma-Glu-L-Lys-D-Ala-D-Ala) + di-trans,poly-cis-Undecaprenyl phosphate => MurAc(oyl-L-Ala-D-gamma-Glu-L-Lys-D-Ala-D-Ala)-diphospho-undecaprenol. UDPMurNAc(oyl-L-Ala-D-gamma-Glu-L-Lys-D-Ala-D-Ala) + di-trans,poly-cis-Undecaprenyl phosphate <=> UMP + MurAc(oyl-L-Ala-D-gamma-Glu-L-Lys-D-Ala-D-Ala)-diphospho-undecaprenol (R05629, EC 2.7.8.13). Catalysed by phospho-N-acetylmuramoyl-pentapeptide-transferase: mraY (VZL07_04430).
  MurAc(oyl-L-Ala-D-gamma-Glu-L-Lys-D-Ala-D-Ala)-diphospho-undecaprenol => Undecaprenyl-diphospho-N-acetylmuramoyl-(N-acetylglucosamine)-L-alanyl-gamma-D-glutamyl-L-lysyl-D-alanyl-D-alanine. MurAc(oyl-L-Ala-D-gamma-Glu-L-Lys-D-Ala-D-Ala)-diphospho-undecaprenol + UDP-N-acetyl-alpha-D-glucosamine <=> Undecaprenyl-diphospho-N-acetylmuramoyl-(N-acetylglucosamine)-L-alanyl-gamma-D-glutamyl-L-lysyl-D-alanyl-D-alanine + UDP (R05662, EC 2.4.1.227). Catalysed by UDP-N-acetylglucosamine--N-acetylmuramyl-(pentapeptide) pyrophosphoryl-undecaprenol N-acetylglucosamine transferase: murG (VZL07_04415).
  UDP-N-acetylmuramoyl-L-alanyl-gamma-D-glutamyl-meso-2,6-diaminopimelate + D-Alanyl-D-alanine => UDP-N-acetylmuramoyl-L-alanyl-D-glutamyl-6-carboxy-L-lysyl-D-alanyl-D-alanine. ATP + UDP-N-acetylmuramoyl-L-alanyl-gamma-D-glutamyl-meso-2,6-diaminopimelate + D-Alanyl-D-alanine <=> ADP + Orthophosphate + UDP-N-acetylmuramoyl-L-alanyl-D-glutamyl-6-carboxy-L-lysyl-D-alanyl-D-alanine (R04617, EC 6.3.2.10). Catalysed by UDP-N-acetylmuramoyl-tripeptide--D-alanyl-D-alanine ligase: murF.
  UDP-N-acetylmuramoyl-L-alanyl-D-glutamyl-6-carboxy-L-lysyl-D-alanyl-D-alanine + di-trans,poly-cis-Undecaprenyl phosphate => Undecaprenyl-diphospho-N-acetylmuramoyl-L-alanyl-D-glutamyl-meso-2,6-diaminopimeloyl-D-alanyl-D-alanine. UDP-N-acetylmuramoyl-L-alanyl-D-glutamyl-6-carboxy-L-lysyl-D-alanyl-D-alanine + di-trans,poly-cis-Undecaprenyl phosphate <=> UMP + Undecaprenyl-diphospho-N-acetylmuramoyl-L-alanyl-D-glutamyl-meso-2,6-diaminopimeloyl-D-alanyl-D-alanine (R05630, EC 2.7.8.13). Catalysed by phospho-N-acetylmuramoyl-pentapeptide-transferase: mraY.
  Undecaprenyl-diphospho-N-acetylmuramoyl-L-alanyl-D-glutamyl-meso-2,6-diaminopimeloyl-D-alanyl-D-alanine => Undecaprenyl-diphospho-N-acetylmuramoyl-(N-acetylglucosamine)-L-alanyl-D-glutamyl-meso-2,6-diaminopimeloyl-D-alanyl-D-alanine. Undecaprenyl-diphospho-N-acetylmuramoyl-L-alanyl-D-glutamyl-meso-2,6-diaminopimeloyl-D-alanyl-D-alanine + UDP-N-acetyl-alpha-D-glucosamine <=> Undecaprenyl-diphospho-N-acetylmuramoyl-(N-acetylglucosamine)-L-alanyl-D-glutamyl-meso-2,6-diaminopimeloyl-D-alanyl-D-alanine + UDP (R05032, EC 2.4.1.227). Catalysed by UDP-N-acetylglucosamine--N-acetylmuramyl-(pentapeptide) pyrophosphoryl-undecaprenol N-acetylglucosamine transferase: murG.
  UDP-N-acetyl-3-(1-carboxyvinyl)-D-glucosamine => UDP-N-acetylmuramate. UDP-N-acetylmuramate + NADP+ <=> UDP-N-acetyl-3-(1-carboxyvinyl)-D-glucosamine + NADPH + H+ (R03192, EC 1.3.1.98). Catalysed by UDP-N-acetylmuramate dehydrogenase: murB.

Other genes on the map
  ftsW (VZL07_04420): peptidoglycan glycosyltransferase [K03588; EC 2.4.99.28]
  mtgA (VZL07_03005): peptidoglycan glycosyltransferase [K03814; EC 2.4.99.28]
  pbpC (VZL07_26825): penicillin-binding protein 1C [K05367; EC 2.4.99.28]
  mrdA (VZL07_28055): penicillin-binding protein 2 [K05515; EC 3.4.16.4]
  rodA (VZL07_28060): peptidoglycan glycosyltransferase [K05837; EC 2.4.99.28]
  VZL07_32675: M15 family metallopeptidase [K07260; EC 3.4.17.14]
